Pathway: Riboflavin metabolism - Gasterosteus aculeatus (three-spined stickleback)
KEGG pathway gat00740
Organism: Gasterosteus aculeatus (three-spined stickleback) (Eukaryotes > Animals > Fishes > other Teleostei)
The steps and any description are KEGG's general ones. This genome's genes are matched to them by orthology.
Class: Metabolism > Metabolism of cofactors and vitamins

[Reactions]
  Riboflavin => FMN. ATP + Riboflavin <=> ADP + FMN (R00549, EC 2.7.1.26). Catalysed by riboflavin kinase: rfk (120830493).
  FMN => FAD. ATP + FMN <=> Diphosphate + FAD (R00161, EC 2.7.7.2). Catalysed by FAD synthetase: flad1 (120810663).
  FMN => Riboflavin. FMN + H2O <=> Riboflavin + Orthophosphate (R00548, EC 3.1.3.2). Catalysed by tartrate-resistant acid phosphatase type 5: acp5a (120824810); low molecular weight phosphotyrosine protein phosphatase: acp1 (120807905); lysosomal acid phosphatase: acp2 (120825691).
  Riboflavin => Reduced riboflavin. Reduced riboflavin + NADP+ <=> Riboflavin + NADPH + H+ (R05707, EC 1.5.1.30). Catalysed by biliverdin reductase / flavin reductase: blvrb (120829425).
  FAD => FMN. FAD + H2O <=> AMP + FMN (R00160, EC 3.6.1.9). Catalysed by ectonucleotide pyrophosphatase/phosphodiesterase family member 1/3: enpp1 (120808179), 120826804.
  FAD => FADH2. FAD + NADPH + H+ <=> FADH2 + NADP+ (R09520, EC 1.5.1.30). Catalysed by biliverdin reductase / flavin reductase: blvrb.
